Pathway: Fatty acid biosynthesis - Hymenobacter volaticus
KEGG pathway hvl00061
Organism: Hymenobacter volaticus (Prokaryotes > Bacteria > Bacteroidota > Hymenobacter)
Projected from a reference pathway through KEGG orthologs, so not all of it need apply to this organism.
Class: Metabolism > Lipid metabolism

[Fatty acid biosynthesis, initiation (module M00082, complete in this genome)]
1. Acetyl-CoA <=> Malonyl-CoA. ATP + Acetyl-CoA + HCO3- <=> ADP + Orthophosphate + Malonyl-CoA (R00742, EC 6.4.1.2). Catalysed by acetyl-CoA carboxylase, biotin carboxylase subunit: accC (MUN86_09520), accC (MUN86_11145); acetyl-CoA carboxylase carboxyl transferase subunit alpha: MUN86_12775; acetyl-CoA carboxylase carboxyl transferase subunit beta: accD (MUN86_18110); acetyl-CoA carboxylase biotin carboxyl carrier protein: accB (MUN86_09525).
2. Malonyl-CoA => Malonyl-[acyl-carrier protein]. Malonyl-CoA + Acyl-carrier protein <=> CoA + Malonyl-[acyl-carrier protein] (R01626, EC 2.3.1.39). Catalysed by [acyl-carrier-protein] S-malonyltransferase: fabD (MUN86_06525).
3. From the substrate of step 1: Acetyl-CoA => Acetyl-[acyl-carrier protein]. Reaction R01624. No gene is listed for this step.
4. Acetyl-[acyl-carrier protein] + Malonyl-[acyl-carrier protein] => Acetoacetyl-[acp]. Acetyl-[acyl-carrier protein] + Malonyl-[acyl-carrier protein] <=> Acetoacetyl-[acp] + CO2 + Acyl-carrier protein (R04355, EC 2.3.1.179). Catalysed by 3-oxoacyl-[acyl-carrier-protein] synthase II: fabF (MUN86_04360).
- Alternative to steps 3-4: Acetyl-CoA + Malonyl-[acyl-carrier protein] => Acetoacetyl-[acp]. Acetyl-CoA + Malonyl-[acyl-carrier protein] <=> Acetoacetyl-[acp] + CoA + CO2 (R10707, EC 2.3.1.180). Catalysed by 3-oxoacyl-[acyl-carrier-protein] synthase III: MUN86_01230, MUN86_09535, MUN86_29880.

[Further reactions]
- Acetoacetyl-[acp] <=> (3R)-3-Hydroxybutanoyl-[acyl-carrier protein]. (3R)-3-Hydroxybutanoyl-[acyl-carrier protein] + NADP+ <=> Acetoacetyl-[acp] + NADPH + H+ (R04533, EC 1.1.1.100). Catalysed by 3-oxoacyl-[acyl-carrier protein] reductase: fabG (MUN86_05960), MUN86_16345, MUN86_21375, MUN86_24715, MUN86_26980, MUN86_27825.
- (3R)-3-Hydroxybutanoyl-[acyl-carrier protein] <=> But-2-enoyl-[acyl-carrier protein]. (3R)-3-Hydroxybutanoyl-[acyl-carrier protein] <=> But-2-enoyl-[acyl-carrier protein] + H2O (R04428, EC 4.2.1.59). Catalysed by UDP-3-O-[3-hydroxymyristoyl] N-acetylglucosamine deacetylase / 3-hydroxyacyl-[acyl-carrier-protein] dehydratase: MUN86_08060.
- Butyryl-[acp] + Malonyl-[acyl-carrier protein] => 3-Oxohexanoyl-[acp]. Butyryl-[acp] + Malonyl-[acyl-carrier protein] <=> 3-Oxohexanoyl-[acp] + CO2 + Acyl-carrier protein (R04952, EC 2.3.1.179). Catalysed by 3-oxoacyl-[acyl-carrier-protein] synthase II: fabF.
- 3-Oxohexanoyl-[acp] <=> (3R)-3-Hydroxyhexanoyl-[acyl-carrier protein]. (3R)-3-Hydroxyhexanoyl-[acyl-carrier protein] + NADP+ <=> 3-Oxohexanoyl-[acp] + NADPH + H+ (R04953, EC 1.1.1.100). Catalysed by 3-oxoacyl-[acyl-carrier protein] reductase: fabG, MUN86_16345, MUN86_21375, MUN86_24715, MUN86_26980, MUN86_27825.
- (3R)-3-Hydroxyhexanoyl-[acyl-carrier protein] <=> trans-Hex-2-enoyl-[acp]. (3R)-3-Hydroxyhexanoyl-[acyl-carrier protein] <=> trans-Hex-2-enoyl-[acp] + H2O (R04954, EC 4.2.1.59). Catalysed by UDP-3-O-[3-hydroxymyristoyl] N-acetylglucosamine deacetylase / 3-hydroxyacyl-[acyl-carrier-protein] dehydratase: MUN86_08060.
- Hexanoyl-[acp] + Malonyl-[acyl-carrier protein] => 3-Oxooctanoyl-[acp]. Hexanoyl-[acp] + Malonyl-[acyl-carrier protein] <=> 3-Oxooctanoyl-[acp] + CO2 + Acyl-carrier protein (R04957, EC 2.3.1.179). Catalysed by 3-oxoacyl-[acyl-carrier-protein] synthase II: fabF.
- 3-Oxooctanoyl-[acp] <=> (3R)-3-Hydroxyoctanoyl-[acyl-carrier protein]. (3R)-3-Hydroxyoctanoyl-[acyl-carrier protein] + NADP+ <=> 3-Oxooctanoyl-[acp] + NADPH + H+ (R04536, EC 1.1.1.100). Catalysed by 3-oxoacyl-[acyl-carrier protein] reductase: fabG, MUN86_16345, MUN86_21375, MUN86_24715, MUN86_26980, MUN86_27825.
- (3R)-3-Hydroxyoctanoyl-[acyl-carrier protein] <=> trans-Oct-2-enoyl-[acp]. (3R)-3-Hydroxyoctanoyl-[acyl-carrier protein] <=> trans-Oct-2-enoyl-[acp] + H2O (R04537, EC 4.2.1.59). Catalysed by UDP-3-O-[3-hydroxymyristoyl] N-acetylglucosamine deacetylase / 3-hydroxyacyl-[acyl-carrier-protein] dehydratase: MUN86_08060.
- Octanoyl-[acp] + Malonyl-[acyl-carrier protein] => 3-Oxodecanoyl-[acp]. Octanoyl-[acp] + Malonyl-[acyl-carrier protein] <=> 3-Oxodecanoyl-[acp] + CO2 + Acyl-carrier protein (R04960, EC 2.3.1.179). Catalysed by 3-oxoacyl-[acyl-carrier-protein] synthase II: fabF.
- 3-Oxodecanoyl-[acp] <=> (3R)-3-Hydroxydecanoyl-[acyl-carrier protein]. (3R)-3-Hydroxydecanoyl-[acyl-carrier protein] + NADP+ <=> 3-Oxodecanoyl-[acp] + NADPH (R04534, EC 1.1.1.100). Catalysed by 3-oxoacyl-[acyl-carrier protein] reductase: fabG, MUN86_16345, MUN86_21375, MUN86_24715, MUN86_26980, MUN86_27825.
- (3R)-3-Hydroxydecanoyl-[acyl-carrier protein] <=> trans-Dec-2-enoyl-[acp]. (3R)-3-Hydroxydecanoyl-[acyl-carrier protein] <=> trans-Dec-2-enoyl-[acp] + H2O (R04535, EC 4.2.1.59). Catalysed by UDP-3-O-[3-hydroxymyristoyl] N-acetylglucosamine deacetylase / 3-hydroxyacyl-[acyl-carrier-protein] dehydratase: MUN86_08060.
- Decanoyl-[acp] + Malonyl-[acyl-carrier protein] => 3-Oxododecanoyl-[acp]. Decanoyl-[acp] + Malonyl-[acyl-carrier protein] <=> 3-Oxododecanoyl-[acp] + CO2 + Acyl-carrier protein (R04963, EC 2.3.1.179). Catalysed by 3-oxoacyl-[acyl-carrier-protein] synthase II: fabF.
- 3-Oxododecanoyl-[acp] <=> (3R)-3-Hydroxydodecanoyl-[acyl-carrier protein]. (3R)-3-Hydroxydodecanoyl-[acyl-carrier protein] + NADP+ <=> 3-Oxododecanoyl-[acp] + NADPH + H+ (R04964, EC 1.1.1.100). Catalysed by 3-oxoacyl-[acyl-carrier protein] reductase: fabG, MUN86_16345, MUN86_21375, MUN86_24715, MUN86_26980, MUN86_27825.
- (3R)-3-Hydroxydodecanoyl-[acyl-carrier protein] <=> trans-Dodec-2-enoyl-[acp]. (3R)-3-Hydroxydodecanoyl-[acyl-carrier protein] <=> trans-Dodec-2-enoyl-[acp] + H2O (R04965, EC 4.2.1.59). Catalysed by UDP-3-O-[3-hydroxymyristoyl] N-acetylglucosamine deacetylase / 3-hydroxyacyl-[acyl-carrier-protein] dehydratase: MUN86_08060.
- Dodecanoyl-[acyl-carrier protein] + Malonyl-[acyl-carrier protein] => 3-Oxotetradecanoyl-[acp]. Dodecanoyl-[acyl-carrier protein] + Malonyl-[acyl-carrier protein] <=> 3-Oxotetradecanoyl-[acp] + CO2 + Acyl-carrier protein (R04726, EC 2.3.1.179). Catalysed by 3-oxoacyl-[acyl-carrier-protein] synthase II: fabF.
- 3-Oxotetradecanoyl-[acp] <=> (3R)-3-Hydroxytetradecanoyl-[acyl-carrier protein]. (3R)-3-Hydroxytetradecanoyl-[acyl-carrier protein] + NADP+ <=> 3-Oxotetradecanoyl-[acp] + NADPH + H+ (R04566, EC 1.1.1.100). Catalysed by 3-oxoacyl-[acyl-carrier protein] reductase: fabG, MUN86_16345, MUN86_21375, MUN86_24715, MUN86_26980, MUN86_27825.
- (3R)-3-Hydroxytetradecanoyl-[acyl-carrier protein] <=> trans-Tetradec-2-enoyl-[acp]. (3R)-3-Hydroxytetradecanoyl-[acyl-carrier protein] <=> trans-Tetradec-2-enoyl-[acp] + H2O (R04568, EC 4.2.1.59). Catalysed by UDP-3-O-[3-hydroxymyristoyl] N-acetylglucosamine deacetylase / 3-hydroxyacyl-[acyl-carrier-protein] dehydratase: MUN86_08060.
- Tetradecanoyl-[acp] + Malonyl-[acyl-carrier protein] => 3-Oxohexadecanoyl-[acp]. Tetradecanoyl-[acp] + Malonyl-[acyl-carrier protein] <=> 3-Oxohexadecanoyl-[acp] + CO2 + Acyl-carrier protein (R04968, EC 2.3.1.179). Catalysed by 3-oxoacyl-[acyl-carrier-protein] synthase II: fabF.
- 3-Oxohexadecanoyl-[acp] <=> (3R)-3-Hydroxypalmitoyl-[acyl-carrier protein]. (3R)-3-Hydroxypalmitoyl-[acyl-carrier protein] + NADP+ <=> 3-Oxohexadecanoyl-[acp] + NADPH + H+ (R04543, EC 1.1.1.100). Catalysed by 3-oxoacyl-[acyl-carrier protein] reductase: fabG, MUN86_16345, MUN86_21375, MUN86_24715, MUN86_26980, MUN86_27825.
- (3R)-3-Hydroxypalmitoyl-[acyl-carrier protein] <=> trans-Hexadec-2-enoyl-[acp]. (3R)-3-Hydroxypalmitoyl-[acyl-carrier protein] <=> trans-Hexadec-2-enoyl-[acp] + H2O (R04544, EC 4.2.1.59). Catalysed by UDP-3-O-[3-hydroxymyristoyl] N-acetylglucosamine deacetylase / 3-hydroxyacyl-[acyl-carrier-protein] dehydratase: MUN86_08060.
- Hexadecanoic acid => Palmitoyl-CoA. ATP + Hexadecanoic acid + CoA <=> AMP + Palmitoyl-CoA + Diphosphate (R01280, EC 6.2.1.3). Catalysed by long-chain-fatty-acid---CoA ligase: MUN86_02145, MUN86_12435.
- Acyl-[acyl-carrier protein] + Malonyl-[acyl-carrier protein] => 3-Oxoacyl-[acyl-carrier protein]. Acyl-[acyl-carrier protein] + Malonyl-[acyl-carrier protein] <=> 3-Oxoacyl-[acyl-carrier protein] + CO2 + Acyl-carrier protein (R02768, EC 2.3.1.179). Catalysed by 3-oxoacyl-[acyl-carrier-protein] synthase II: fabF.
- 3-Oxoacyl-[acyl-carrier protein] <=> (3R)-3-Hydroxyacyl-[acyl-carrier protein]. (3R)-3-Hydroxyacyl-[acyl-carrier protein] + NADP+ <=> 3-Oxoacyl-[acyl-carrier protein] + NADPH + H+ (R02767, EC 1.1.1.100). Catalysed by 3-oxoacyl-[acyl-carrier protein] reductase: fabG, MUN86_16345, MUN86_21375, MUN86_24715, MUN86_26980, MUN86_27825.
- (3R)-3-Hydroxyacyl-[acyl-carrier protein] <=> trans-2,3-Dehydroacyl-[acyl-carrier protein]. (3R)-3-Hydroxyacyl-[acyl-carrier protein] <=> trans-2,3-Dehydroacyl-[acyl-carrier protein] + H2O (R10208, EC 4.2.1.59). Catalysed by UDP-3-O-[3-hydroxymyristoyl] N-acetylglucosamine deacetylase / 3-hydroxyacyl-[acyl-carrier-protein] dehydratase: MUN86_08060.
- Hexadecanoyl-[acp] + Malonyl-[acyl-carrier protein] => 3-Oxostearoyl-[acp]. Hexadecanoyl-[acp] + Malonyl-[acyl-carrier protein] <=> 3-Oxostearoyl-[acp] + Acyl-carrier protein + CO2 (R07762, EC 2.3.1.179). Catalysed by 3-oxoacyl-[acyl-carrier-protein] synthase II: fabF.
- 3-Oxostearoyl-[acp] <=> (3R)-3-Hydroxyoctadecanoyl-[acyl-carrier protein]. 3-Oxostearoyl-[acp] + NADPH + H+ <=> (3R)-3-Hydroxyoctadecanoyl-[acyl-carrier protein] + NADP+ (R07763, EC 1.1.1.100). Catalysed by 3-oxoacyl-[acyl-carrier protein] reductase: fabG, MUN86_16345, MUN86_21375, MUN86_24715, MUN86_26980, MUN86_27825.
- Octadecanoyl-[acyl-carrier protein] => Oleoyl-[acyl-carrier protein]. Octadecanoyl-[acyl-carrier protein] + 2 Reduced ferredoxin + Oxygen + 2 H+ <=> Oleoyl-[acyl-carrier protein] + 2 Oxidized ferredoxin + 2 H2O (R03370, EC 1.14.19.2). Catalysed by acyl-[acyl-carrier protein] desaturase: MUN86_09855.
- Hexadecanoyl-[acp] => Hexadecenoyl-[acyl-carrier protein]. Hexadecanoyl-[acp] + 2 Reduced ferredoxin + Oxygen + 2 H+ <=> Hexadecenoyl-[acyl-carrier protein] + 2 Oxidized ferredoxin + 2 H2O (R08161, EC 1.14.19.2). Catalysed by acyl-[acyl-carrier protein] desaturase: MUN86_09855.
- Long-chain fatty acid => Long-chain acyl-CoA. ATP + Long-chain fatty acid + CoA <=> AMP + Diphosphate + Long-chain acyl-CoA (R00390, EC 6.2.1.3). Catalysed by long-chain-fatty-acid---CoA ligase: MUN86_02145, MUN86_12435.

[Other genes on the map]
- MUN86_01740: acyl carrier protein [K02078]
- MUN86_04355: acyl carrier protein [K02078]
- MUN86_09390: acyl carrier protein [K02078]
- MUN86_29265: acyl carrier protein [K02078]
- MUN86_30625: acyl carrier protein [K02078]

[Modules complete in this genome]
- beta-Oxidation, acyl-CoA synthesis (M00086)
- Fatty acid biosynthesis, initiation (M00082)
